Pathway: Aminobenzoate degradation - Phaeobacter sp. G2
KEGG pathway phae00627
Organism: Phaeobacter sp. G2 (Prokaryotes > Bacteria > Alphaproteobacteria > Phaeobacter)
Derived from the reference map by orthology, which does not show that the pathway is active here.
Class: Metabolism > Xenobiotics biodegradation and metabolism

Reactions:
* Anthranilate => Anthraniloyl-CoA. ATP + Anthranilate + CoA <=> AMP + Diphosphate + Anthraniloyl-CoA (R00982, EC 6.2.1.32). Catalysed by 2-aminobenzoate-CoA ligase: N1037_15595.
* Anthraniloyl-CoA => 2-Amino-5-oxocyclohex-1-enecarbonyl-CoA. Anthraniloyl-CoA + Oxygen + 2 NADH + 2 H+ <=> 2-Amino-5-oxocyclohex-1-enecarbonyl-CoA + H2O + 2 NAD+ (R03998, EC 1.14.13.40). Catalysed by anthraniloyl-CoA monooxygenase: N1037_15620.
* Anthraniloyl-CoA => 2-Amino-5-oxocyclohex-1-enecarbonyl-CoA. Anthraniloyl-CoA + Oxygen + 2 NADPH + 2 H+ <=> 2-Amino-5-oxocyclohex-1-enecarbonyl-CoA + H2O + 2 NADP+ (R03999, EC 1.14.13.40). Catalysed by anthraniloyl-CoA monooxygenase: N1037_15620.
* (S)-4-Hydroxymandelate => 4-Hydroxyphenylglyoxylate. (S)-4-Hydroxymandelate + Acceptor <=> 4-Hydroxyphenylglyoxylate + Reduced acceptor (R04160, EC 1.1.99.31). Catalysed by (S)-mandelate dehydrogenase: N1037_08905.
* (S)-Mandelate => alpha-Oxo-benzeneacetic acid. (S)-Mandelate + FMN <=> alpha-Oxo-benzeneacetic acid + Reduced FMN (R07664, EC 1.1.99.31). Catalysed by (S)-mandelate dehydrogenase: N1037_08905.
* Phenol => Catechol. Phenol + Oxygen + NADPH + H+ <=> Catechol + NADP+ + H2O (R00815, EC 1.14.13.7). Catalysed by phenol 2-monooxygenase (NADPH): N1037_21920.
* Benzonitrile => Benzamide. Benzonitrile + H2O <=> Benzamide (R05596, EC 4.2.1.84). Catalysed by nitrile hydratase subunit alpha: nthA (N1037_15795); nitrile hydratase subunit beta: nthB (N1037_15790).
* Benzamide => Benzoate. Benzamide + H2O <=> Benzoate + Ammonia (R05590, EC 3.5.1.4). Catalysed by amidase: N1037_06015, N1037_14780, N1037_15490.
